EMBL GEMs Luteipulveratus mongoliensis MN07 A0370: Methylglyoxal Metabolism
Organism: Luteipulveratus mongoliensis MN07 A0370
4 reactions and 7 genes.
The model file names no subsystems; reactions are grouped by the subsystem or pathway that their identifiers have in BiGG, VMH, KEGG or MetaCyc, so a group may be only a fragment of its pathway.

1. Hydroxyacylglutathione hydrolase (GLYOX), EC 3.1.2.6
   H2O + (R)-S-Lactoylglutathione -> Reduced glutathione + H+ + D-Lactate  (cytosol)
   Genes: WP_052596676.1 or WP_083450617.1

2. Methylglyoxal synthase (MGSA), EC 4.2.3.3
   Dihydroxyacetone phosphate -> Methylglyoxal + Phosphate  (cytosol)
   Genes: WP_083450430.1 (can also be spontaneous)

3. Aldose reductase (methylglyoxal) (ALR2), EC 1.1.1.-
   H+ + Methylglyoxal + NADPH -> Acetol + NADP+  (cytosol)
   Genes: WP_052589885.1 or WP_052591440.1 or WP_052596734.1

4. L-Lactaldehyde:NADP+ 1-oxidoreductase (LALDO3), EC 1.2.1.49
   H+ + Methylglyoxal + NADPH -> L-Lactaldehyde + NADP+  (cytosol)
   Genes: WP_052589253.1